# RNA biosynthesis > organelle machinery > RNA polymerase activities > plastid-encoded RNA polymerase (PEP) complex > core components > core component RpoA

Organism: Arabidopsis thaliana
Source: MapMan bin assignment (PLAZA 5.0)

Genes assigned to this bin (1):
- rpoA (RNA polymerase alpha subunit)

Identifier: 15.6.1.2.1.1
Parent bin: RNA biosynthesis > organelle machinery > RNA polymerase activities > plastid-encoded RNA polymerase (PEP) complex > core components
